Organism: Davidia involucrata
Source: MapMan bin assignment (PLAZA 5.0)

Subgroup 1 (5):
Dinv04024, Dinv12541, Dinv25583, Dinv29407, Dinv42366

MapMan bin: Lipid metabolism > glycerolipid biosynthesis > triacylglycerol > phospholipid:diacylglycerol acyltransferase activities
Identifier: 5.2.3.2
Parent bin: Lipid metabolism > glycerolipid biosynthesis > triacylglycerol
Child terms with annotated genes: Lipid metabolism > glycerolipid biosynthesis > triacylglycerol > phospholipid:diacylglycerol acyltransferase activities > phospholipid:diacylglycerol acyltransferase (PDAT) (5)
